# Cytoskeleton organisation > microtubular network > microtubule Tubulin heterodimer formation > gamma-Tubulin Ring Complex (gamma-TuRC) > component GCP3

Organism: Trochodendron aralioides
Source: MapMan bin assignment (PLAZA 5.0)

Genes assigned to this bin (2):
- TAR623G0668
- TAR369G0383

Identifier: 20.1.2.1.3
Parent bin: Cytoskeleton organisation > microtubular network > microtubule Tubulin heterodimer formation > gamma-Tubulin Ring Complex (gamma-TuRC)
